A KEGG organism pathway
Organism: Phanerochaete carnosa (Eukaryotes > Fungi > Basidiomycetes > Agaricomycetes)
Derived from the reference map by orthology, which does not show that the pathway is active here.

## Genes
* PHACADRAFT_252175: hypothetical protein [K03033]
* PHACADRAFT_264995: hypothetical protein [K06693]
* PHACADRAFT_247770: hypothetical protein [K03035]
* PHACADRAFT_255183: hypothetical protein [K03036]
* PHACADRAFT_255184: hypothetical protein [K03037]
* PHACADRAFT_255464: hypothetical protein [K03038]
* PHACADRAFT_260937: hypothetical protein [K03039]
* PHACADRAFT_249409: hypothetical protein [K03030]
* PHACADRAFT_266254: hypothetical protein [K10881]
* PHACADRAFT_249169: hypothetical protein [K03029]
* PHACADRAFT_172655: hypothetical protein [K03028]
* PHACADRAFT_84118: hypothetical protein [K03032]
* PHACADRAFT_33131: hypothetical protein [K06691]
* PHACADRAFT_256646: hypothetical protein [K03061]
* PHACADRAFT_252589: hypothetical protein [K03062]
* PHACADRAFT_119097: hypothetical protein [K03066]
* PHACADRAFT_264077: hypothetical protein [K03064]
* PHACADRAFT_262549: hypothetical protein [K03065]
* PHACADRAFT_256332: hypothetical protein [K03063]
* PHACADRAFT_24602: hypothetical protein [K06698]
* PHACADRAFT_110597: hypothetical protein [K06699]
* PHACADRAFT_133693: hypothetical protein [K06699]
* PHACADRAFT_249205: hypothetical protein [K02730; EC 3.4.25.1]
* PHACADRAFT_137606: hypothetical protein [K02726; EC 3.4.25.1]
* PHACADRAFT_258633: hypothetical protein [K02728; EC 3.4.25.1]
* PHACADRAFT_121341: hypothetical protein [K02731; EC 3.4.25.1]
* PHACADRAFT_248487: hypothetical protein [K02729; EC 3.4.25.1]
* PHACADRAFT_249863: hypothetical protein [K02727; EC 3.4.25.1]
* PHACADRAFT_249865: hypothetical protein [K02738; EC 3.4.25.1]
* PHACADRAFT_187814: hypothetical protein [K02739; EC 3.4.25.1]
* PHACADRAFT_259498: hypothetical protein [K02735; EC 3.4.25.1]
* PHACADRAFT_254139: hypothetical protein [K02734; EC 3.4.25.1]
* PHACADRAFT_255622: hypothetical protein [K02737; EC 3.4.25.1]
* PHACADRAFT_265596: hypothetical protein [K02732; EC 3.4.25.1]
* PHACADRAFT_263295: hypothetical protein [K02736; EC 3.4.25.1]
* PHACADRAFT_86639: hypothetical protein [K06700]
* PHACADRAFT_246196: hypothetical protein [K11599]

Name of this pathway: Proteasome - Phanerochaete carnosa
KEGG pathway pco03050
Class: Genetic Information Processing > Folding, sorting and degradation
